Pyrimidine metabolism in Lelliottia amnigena
Subsystem of Lelliottia_amnigena_S22_bc22_testmultiplegenomes (TheMEMOLab/SalmonMicrobialGenomeAtlas_SMGA), a genome-scale metabolic model of Lelliottia amnigena. It holds 75 reactions and 48 genes.
The model file names no subsystems; reactions are grouped by the subsystem or pathway that their identifiers have in BiGG, VMH, KEGG or MetaCyc, so a group may be only a fragment of its pathway.

1. ATP 2 deoxy 5 hydroxymethylcytidine 5 diphosphate phosphotransferase, EC 2.7.4.6
   ATP + 2do5hmc5dp => ADP + 2do5hmc5tp  (cytosol)
   Genes: Lelliottia_amnigena_S22_bc22__testmultiplegenomes.RAST.CDS.3714 or Lelliottia_amnigena_S22_bc22__testmultiplegenomes.RAST.CDS.3715

2. UDP phosphohydrolase, EC 3.6.1.5, 3.6.1.6
   H2O + UDP => 2 H+ + Phosphate + UMP  (cytosol)
   Genes: Lelliottia_amnigena_S22_bc22__testmultiplegenomes.RAST.CDS.2205

3. ATP UMP phosphotransferase, EC 2.7.4.14, 2.7.4.22, 2.7.4.4
   ATP + H+ + UMP <=> ADP + UDP  (cytosol)
   Genes: Lelliottia_amnigena_S22_bc22__testmultiplegenomes.RAST.CDS.1528

4. Uridine 5 monophosphate phosphohydrolase, EC 3.1.3.5
   H2O + UMP => Phosphate + Uridine  (cytosol)
   Genes: (Lelliottia_amnigena_S22_bc22__testmultiplegenomes.RAST.CDS.3426 or Lelliottia_amnigena_S22_bc22__testmultiplegenomes.RAST.CDS.2534 or Lelliottia_amnigena_S22_bc22__testmultiplegenomes.RAST.CDS.3738) or (Lelliottia_amnigena_S22_bc22__testmultiplegenomes.RAST.CDS.1303 or Lelliottia_amnigena_S22_bc22__testmultiplegenomes.RAST.CDS.867 or Lelliottia_amnigena_S22_bc22__testmultiplegenomes.RAST.CDS.1302) or Lelliottia_amnigena_S22_bc22__testmultiplegenomes.RAST.CDS.3426

5. ATP uridine 5 phosphotransferase, EC 2.7.1.48
   ATP + Uridine => H+ + ADP + UMP  (cytosol)
   Genes: Lelliottia_amnigena_S22_bc22__testmultiplegenomes.RAST.CDS.4072

6. ITP uridine 5 phosphotransferase, EC 2.7.1.48
   ITP + Uridine <=> H+ + UMP + IDP  (cytosol)
   Genes: Lelliottia_amnigena_S22_bc22__testmultiplegenomes.RAST.CDS.4072

7. ITP cytidine 5 phosphotransferase, EC 2.7.1.48
   Cytidine + ITP <=> H+ + CMP + IDP  (cytosol)
   Genes: Lelliottia_amnigena_S22_bc22__testmultiplegenomes.RAST.CDS.4072

8. dATP uridine 5 phosphotransferase, EC 2.7.1.48
   Uridine + DATP <=> H+ + UMP + DADP  (cytosol)
   Genes: Lelliottia_amnigena_S22_bc22__testmultiplegenomes.RAST.CDS.4072

9. dATP cytidine 5 phosphotransferase, EC 2.7.1.48
   Cytidine + DATP <=> H+ + CMP + DADP  (cytosol)
   Genes: Lelliottia_amnigena_S22_bc22__testmultiplegenomes.RAST.CDS.4072

10. dGTP uridine 5 phosphotransferase, EC 2.7.1.48
   Uridine + DGTP <=> H+ + UMP + DGDP  (cytosol)
   Genes: Lelliottia_amnigena_S22_bc22__testmultiplegenomes.RAST.CDS.4072

11. dGTP cytidine 5 phosphotransferase, EC 2.7.1.48
   Cytidine + DGTP <=> H+ + CMP + DGDP  (cytosol)
   Genes: Lelliottia_amnigena_S22_bc22__testmultiplegenomes.RAST.CDS.4072

12. dCTP uridine 5 phosphotransferase, EC 2.7.1.48
   Uridine + DCTP <=> H+ + UMP + DCDP  (cytosol)
   Genes: Lelliottia_amnigena_S22_bc22__testmultiplegenomes.RAST.CDS.4072

13. ATP dCMP phosphotransferase, EC 2.7.4.14, 2.7.4.25
   ATP + H+ + DCMP <=> ADP + DCDP  (cytosol)
   Genes: Lelliottia_amnigena_S22_bc22__testmultiplegenomes.RAST.CDS.840

14. ATP dCDP phosphotransferase, EC 2.7.4.6
   ATP + DCDP <=> ADP + DCTP  (cytosol)
   Genes: Lelliottia_amnigena_S22_bc22__testmultiplegenomes.RAST.CDS.3715 or Lelliottia_amnigena_S22_bc22__testmultiplegenomes.RAST.CDS.3714

15. dCTP aminohydrolase, EC 3.5.4.13
   H2O + H+ + DCTP => Ammonium + DUTP  (cytosol)
   Genes: Lelliottia_amnigena_S22_bc22__testmultiplegenomes.RAST.CDS.4073

16. dUTP nucleotidohydrolase, EC 3.6.1.19, 3.6.1.23
   H2O + DUTP => 2 H+ + Diphosphate + DUMP  (cytosol)
   Genes: Lelliottia_amnigena_S22_bc22__testmultiplegenomes.RAST.CDS.2230

17. ATP dUMP phosphotransferase, EC 2.7.4.4, 2.7.4.9
   ATP + H+ + DUMP <=> ADP + DUDP  (cytosol)
   Genes: Lelliottia_amnigena_S22_bc22__testmultiplegenomes.RAST.CDS.630

18. ATP dUDP phosphotransferase, EC 2.7.4.6
   ATP + DUDP <=> ADP + DUTP  (cytosol)
   Genes: Lelliottia_amnigena_S22_bc22__testmultiplegenomes.RAST.CDS.3715 or Lelliottia_amnigena_S22_bc22__testmultiplegenomes.RAST.CDS.3714

19. dUTP uridine 5 phosphotransferase, EC 2.7.1.48
   Uridine + DUTP <=> H+ + UMP + DUDP  (cytosol)
   Genes: Lelliottia_amnigena_S22_bc22__testmultiplegenomes.RAST.CDS.4072

20. dUTP cytidine 5 phosphotransferase, EC 2.7.1.48
   Cytidine + DUTP <=> H+ + CMP + DUDP  (cytosol)
   Genes: Lelliottia_amnigena_S22_bc22__testmultiplegenomes.RAST.CDS.4072

21. 5 10 Methylenetetrahydrofolate dUMP C methyltransferase, EC 2.1.1.45
   5,10-Methylenetetrahydrofolate + DUMP => 7,8-Dihydrofolate + DTMP  (cytosol)
   Genes: Lelliottia_amnigena_S22_bc22__testmultiplegenomes.RAST.CDS.3363

22. Thymidylate 5 phosphohydrolase, EC 3.1.3.35, 3.1.3.5
   H2O + DTMP => Phosphate + Thymidine  (cytosol)
   Genes: (Lelliottia_amnigena_S22_bc22__testmultiplegenomes.RAST.CDS.3738 or Lelliottia_amnigena_S22_bc22__testmultiplegenomes.RAST.CDS.2534 or Lelliottia_amnigena_S22_bc22__testmultiplegenomes.RAST.CDS.3426) or (Lelliottia_amnigena_S22_bc22__testmultiplegenomes.RAST.CDS.867 or Lelliottia_amnigena_S22_bc22__testmultiplegenomes.RAST.CDS.1303 or Lelliottia_amnigena_S22_bc22__testmultiplegenomes.RAST.CDS.1302) or Lelliottia_amnigena_S22_bc22__testmultiplegenomes.RAST.CDS.3426

23. ATP thymidine 5 phosphotransferase, EC 2.7.1.21
   ATP + Thymidine => H+ + ADP + DTMP  (cytosol)
   Genes: Lelliottia_amnigena_S22_bc22__testmultiplegenomes.RAST.CDS.4535

24. ATP dTMP phosphotransferase, EC 2.7.4.12, 2.7.4.13, 2.7.4.9
   ATP + H+ + DTMP <=> ADP + DTDP  (cytosol)
   Genes: Lelliottia_amnigena_S22_bc22__testmultiplegenomes.RAST.CDS.630

25. ATP dTDP phosphotransferase, EC 2.7.4.6
   ATP + DTDP <=> ADP + DTTP  (cytosol)
   Genes: Lelliottia_amnigena_S22_bc22__testmultiplegenomes.RAST.CDS.3714 or Lelliottia_amnigena_S22_bc22__testmultiplegenomes.RAST.CDS.3715

26. dTTP cytidine 5 phosphotransferase, EC 2.7.1.48
   Cytidine + DTTP => H+ + CMP + DTDP  (cytosol)
   Genes: Lelliottia_amnigena_S22_bc22__testmultiplegenomes.RAST.CDS.4072

27. dTTP uridine 5 phosphotransferase, EC 2.7.1.48
   Uridine + DTTP => H+ + UMP + DTDP  (cytosol)
   Genes: Lelliottia_amnigena_S22_bc22__testmultiplegenomes.RAST.CDS.4072

28. thymidine phosphate deoxy alpha D ribosyltransferase, EC 2.4.2.2, 2.4.2.4
   Phosphate + Thymidine <=> Thymine + 2-Deoxy-D-ribose 1-phosphate  (cytosol)
   Genes: Lelliottia_amnigena_S22_bc22__testmultiplegenomes.RAST.CDS.1719

29. deoxyuridine orthophosphate 2 deoxy D ribosyltransferase, EC 2.4.2.1, 2.4.2.23, 2.4.2.3
   Phosphate + Deoxyuridine <=> Uracil + 2-Deoxy-D-ribose 1-phosphate  (cytosol)
   Genes: Lelliottia_amnigena_S22_bc22__testmultiplegenomes.RAST.CDS.1717

30. UMP diphosphate phospho alpha D ribosyltransferase, EC 2.4.2.9
   5-Phospho-alpha-D-ribose 1-diphosphate + Uracil => H+ + Diphosphate + UMP  (cytosol)
   Genes: Lelliottia_amnigena_S22_bc22__testmultiplegenomes.RAST.CDS.3743

31. Uridine ribohydrolase, EC 3.2.2.3, 3.2.2.8
   H2O + Uridine <=> Uracil + D-Ribose  (cytosol)
   Genes: Lelliottia_amnigena_S22_bc22__testmultiplegenomes.RAST.CDS.1093

32. Cytidine ribohydrolase, EC 3.2.2.3, 3.2.2.8
   H2O + Cytidine <=> Cytosine + D-Ribose  (cytosol)
   Genes: Lelliottia_amnigena_S22_bc22__testmultiplegenomes.RAST.CDS.1093

33. Cytidine 5 monophosphate phosphoribohydrolase, EC 3.2.2.10
   H2O + CMP <=> Alpha-D-Ribose 5-phosphate + Cytosine  (cytosol)
   Genes: Lelliottia_amnigena_S22_bc22__testmultiplegenomes.RAST.CDS.3389

34. Cytosine aminohydrolase, EC 3.5.4.1
   H2O + H+ + Cytosine => Ammonium + Uracil  (cytosol)
   Genes: Lelliottia_amnigena_S22_bc22__testmultiplegenomes.RAST.CDS.2778

35. Uridine phosphate alpha D ribosyltransferase, EC 2.4.2.2, 2.4.2.3
   Phosphate + Uridine <=> Uracil + Alpha-D-Ribose 1-phosphate  (cytosol)
   Genes: Lelliottia_amnigena_S22_bc22__testmultiplegenomes.RAST.CDS.2582

36. uracil FMNH2 oxygen oxidoreductase uracil hydroxylating ring opening, EC 1.14.99.46
   O2 + Uracil + Reduced FMN => FMN + (2Z)-3-(carbamoylamino)prop-2-eneperoxoic acid  (cytosol)
   Genes: Lelliottia_amnigena_S22_bc22__testmultiplegenomes.RAST.CDS.720 or Lelliottia_amnigena_S22_bc22__testmultiplegenomes.RAST.CDS.719

37. Z 3 ureidoacrylate peracid amidohydrolase, EC 3.5.1.-, 3.5.1.110
   H2O + (2Z)-3-(carbamoylamino)prop-2-eneperoxoic acid <=> H+ + cbmt + (2Z)-3-aminoprop-2-eneperoxoic acid  (cytosol)
   Genes: Lelliottia_amnigena_S22_bc22__testmultiplegenomes.RAST.CDS.721

38. Ureidoacrylate amidohydrolase, EC 3.5.1.110
   H2O + (2Z)-3-(carbamoylamino)prop-2-enoate <=> H+ + cbmt + (2Z)-3-aminoprop-2-enoate  (cytosol)
   Genes: Lelliottia_amnigena_S22_bc22__testmultiplegenomes.RAST.CDS.721

39. R09983, EC 3.5.1.-
   H2O + H+ + (2Z)-3-aminoprop-2-enoate => Ammonium + Malonate semialdehyde  (cytosol)
   Genes: Lelliottia_amnigena_S22_bc22__testmultiplegenomes.RAST.CDS.723

40. 3 hydroxypropionate NADP plus oxidoreductase, EC 1.1.1.-, 1.1.1.298
   Nicotinamide adenine dinucleotide phosphate + 3-Hydroxypropanoate <=> H+ + Nicotinamide adenine dinucleotide phosphate - reduced + Malonate semialdehyde  (cytosol)
   Genes: Lelliottia_amnigena_S22_bc22__testmultiplegenomes.RAST.CDS.724 or Lelliottia_amnigena_S22_bc22__testmultiplegenomes.RAST.CDS.131

41. 2 Deoxyuridine 5 monophosphate phosphohydrolase, EC 3.1.3.5
   H2O + DUMP => Phosphate + Deoxyuridine  (cytosol)
   Genes: Lelliottia_amnigena_S22_bc22__testmultiplegenomes.RAST.CDS.3426 or Lelliottia_amnigena_S22_bc22__testmultiplegenomes.RAST.CDS.3426 or (Lelliottia_amnigena_S22_bc22__testmultiplegenomes.RAST.CDS.1303 or Lelliottia_amnigena_S22_bc22__testmultiplegenomes.RAST.CDS.867 or Lelliottia_amnigena_S22_bc22__testmultiplegenomes.RAST.CDS.1302) or (Lelliottia_amnigena_S22_bc22__testmultiplegenomes.RAST.CDS.3738 or Lelliottia_amnigena_S22_bc22__testmultiplegenomes.RAST.CDS.2534 or Lelliottia_amnigena_S22_bc22__testmultiplegenomes.RAST.CDS.3426)

42. ATP deoxyuridine 5 phosphotransferase, EC 2.7.1.21
   ATP + Deoxyuridine => H+ + ADP + DUMP  (cytosol)
   Genes: Lelliottia_amnigena_S22_bc22__testmultiplegenomes.RAST.CDS.4535

43. dCTP cytidine 5 phosphotransferase, EC 2.7.1.48
   Cytidine + DCTP <=> H+ + CMP + DCDP  (cytosol)
   Genes: Lelliottia_amnigena_S22_bc22__testmultiplegenomes.RAST.CDS.4072

44. UTP uridine 5 phosphotransferase, EC 2.7.1.48
   UTP + Uridine => H+ + UDP + UMP  (cytosol)
   Genes: Lelliottia_amnigena_S22_bc22__testmultiplegenomes.RAST.CDS.4072

45. GTP uridine 5 phosphotransferase, EC 2.7.1.48
   GTP + Uridine => H+ + UMP + GDP  (cytosol)
   Genes: Lelliottia_amnigena_S22_bc22__testmultiplegenomes.RAST.CDS.4072

46. ATP UDP phosphotransferase, EC 2.7.4.6
   ATP + UDP <=> ADP + UTP  (cytosol)
   Genes: Lelliottia_amnigena_S22_bc22__testmultiplegenomes.RAST.CDS.3715 or Lelliottia_amnigena_S22_bc22__testmultiplegenomes.RAST.CDS.3714

47. UTP cytidine 5 phosphotransferase, EC 2.7.1.48
   UTP + Cytidine => H+ + UDP + CMP  (cytosol)
   Genes: Lelliottia_amnigena_S22_bc22__testmultiplegenomes.RAST.CDS.4072

48. UTP ammonia ligase ADP forming, EC 6.3.4.2
   ATP + Ammonium + UTP => 2 H+ + ADP + Phosphate + CTP  (cytosol)
   Genes: Lelliottia_amnigena_S22_bc22__testmultiplegenomes.RAST.CDS.3406

49. CTP diphosphohydrolase diphosphate forming, EC 3.6.1.-, 3.6.1.65, 3.6.1.8
   H2O + CTP => 2 H+ + Diphosphate + CMP  (cytosol)
   Genes: Lelliottia_amnigena_S22_bc22__testmultiplegenomes.RAST.CDS.3405

50. CTP aminohydrolase, EC 3.5.4.13
   H2O + H+ + CTP => Ammonium + UTP  (cytosol)
   Genes: Lelliottia_amnigena_S22_bc22__testmultiplegenomes.RAST.CDS.4073

51. UTP L glutamine amido ligase ADP forming, EC 6.3.4.2
   ATP + H2O + L-Glutamine + UTP => 2 H+ + ADP + Phosphate + L-Glutamate + CTP  (cytosol)
   Genes: Lelliottia_amnigena_S22_bc22__testmultiplegenomes.RAST.CDS.3406

52. ATP CDP phosphotransferase, EC 2.7.4.6
   ATP + CDP <=> ADP + CTP  (cytosol)
   Genes: Lelliottia_amnigena_S22_bc22__testmultiplegenomes.RAST.CDS.3714 or Lelliottia_amnigena_S22_bc22__testmultiplegenomes.RAST.CDS.3715

53. 2 Deoxyuridine 5 triphosphate oxydized thioredoxin 2 oxidoreductase, EC 1.17.4.2
   CTP + Reduced thioredoxin => H2O + DCTP + Oxidized thioredoxin  (cytosol)
   Genes: Lelliottia_amnigena_S22_bc22__testmultiplegenomes.RAST.CDS.1855

54. NADPH oxidized thioredoxin oxidoreductase, EC 1.6.4.5, 1.8.1.9
   H+ + Nicotinamide adenine dinucleotide phosphate - reduced + Oxidized thioredoxin <=> Nicotinamide adenine dinucleotide phosphate + Reduced thioredoxin  (cytosol)
   Genes: Lelliottia_amnigena_S22_bc22__testmultiplegenomes.RAST.CDS.859

55. 2 Deoxyuridine 5 triphosphate oxydized thioredoxin 2 oxidoreductase, EC 1.17.4.2
   UTP + Reduced thioredoxin => H2O + DUTP + Oxidized thioredoxin  (cytosol)
   Genes: Lelliottia_amnigena_S22_bc22__testmultiplegenomes.RAST.CDS.1855

56. 2 Deoxyuridine 5 diphosphate oxidized thioredoxin 2 oxidoreductase, EC 1.17.4.1
   UDP + Reduced thioredoxin => H2O + DUDP + Oxidized thioredoxin  (cytosol)
   Genes: (Lelliottia_amnigena_S22_bc22__testmultiplegenomes.RAST.CDS.3493 and Lelliottia_amnigena_S22_bc22__testmultiplegenomes.RAST.CDS.3492) or Lelliottia_amnigena_S22_bc22__testmultiplegenomes.RAST.CDS.3920 or Lelliottia_amnigena_S22_bc22__testmultiplegenomes.RAST.CDS.3921

57. 2 Deoxycytidine diphosphate oxidized thioredoxin 2 oxidoreductase, EC 1.17.4.1
   CDP + Reduced thioredoxin => H2O + DCDP + Oxidized thioredoxin  (cytosol)
   Genes: (Lelliottia_amnigena_S22_bc22__testmultiplegenomes.RAST.CDS.3492 and Lelliottia_amnigena_S22_bc22__testmultiplegenomes.RAST.CDS.3493) or Lelliottia_amnigena_S22_bc22__testmultiplegenomes.RAST.CDS.3920 or Lelliottia_amnigena_S22_bc22__testmultiplegenomes.RAST.CDS.3921

58. Uridine triphosphate pyrophosphohydrolase, EC 3.6.1.19, 3.6.1.8
   H2O + UTP => 2 H+ + Diphosphate + UMP  (cytosol)
   Genes: Lelliottia_amnigena_S22_bc22__testmultiplegenomes.RAST.CDS.3405

59. UDP glucose glucophosphohydrolase, EC 3.6.1.45, 3.6.1.8, 3.6.1.9
   H2O + UDPglucose => 2 H+ + UMP + D-Glucose 1-phosphate  (cytosol)
   Genes: Lelliottia_amnigena_S22_bc22__testmultiplegenomes.RAST.CDS.1303 or Lelliottia_amnigena_S22_bc22__testmultiplegenomes.RAST.CDS.1302

60. Cytidine 5 monophosphate phosphohydrolase, EC 3.1.3.5, 3.1.3.91
   H2O + CMP => Phosphate + Cytidine  (cytosol)
   Genes: (Lelliottia_amnigena_S22_bc22__testmultiplegenomes.RAST.CDS.3426 or Lelliottia_amnigena_S22_bc22__testmultiplegenomes.RAST.CDS.2534 or Lelliottia_amnigena_S22_bc22__testmultiplegenomes.RAST.CDS.3738) or (Lelliottia_amnigena_S22_bc22__testmultiplegenomes.RAST.CDS.1302 or Lelliottia_amnigena_S22_bc22__testmultiplegenomes.RAST.CDS.1303 or Lelliottia_amnigena_S22_bc22__testmultiplegenomes.RAST.CDS.867) or Lelliottia_amnigena_S22_bc22__testmultiplegenomes.RAST.CDS.3426

61. ATP cytidine 5 phosphotransferase, EC 2.7.1.-, 2.7.1.213, 2.7.1.48
   ATP + Cytidine => H+ + ADP + CMP  (cytosol)
   Genes: Lelliottia_amnigena_S22_bc22__testmultiplegenomes.RAST.CDS.4072

62. GTP cytidine 5 phosphotransferase, EC 2.7.1.-, 2.7.1.48
   GTP + Cytidine => H+ + GDP + CMP  (cytosol)
   Genes: Lelliottia_amnigena_S22_bc22__testmultiplegenomes.RAST.CDS.4072

63. Cytidine aminohydrolase, EC 3.5.4.5
   H2O + H+ + Cytidine => Ammonium + Uridine  (cytosol)
   Genes: Lelliottia_amnigena_S22_bc22__testmultiplegenomes.RAST.CDS.3984

64. ATP CMP phosphotransferase, EC 2.7.4.14, 2.7.4.25
   ATP + H+ + CMP <=> ADP + CDP  (cytosol)
   Genes: Lelliottia_amnigena_S22_bc22__testmultiplegenomes.RAST.CDS.840

65. CDP phosphohydrolase, EC 3.6.1.5, 3.6.1.6
   H2O + CDP => 2 H+ + Phosphate + CMP  (cytosol)
   Genes: Lelliottia_amnigena_S22_bc22__testmultiplegenomes.RAST.CDS.2205

66. hydrogen carbonate L glutamine amido ligase ADP forming carbamate phosphorylating, EC 6.3.5.5
   2 ATP + H2O + L-Glutamine + Bicarbonate => 2 H+ + 2 ADP + Phosphate + L-Glutamate + Carbamoyl phosphate  (cytosol)
   Genes: (Lelliottia_amnigena_S22_bc22__testmultiplegenomes.RAST.CDS.1664 or Lelliottia_amnigena_S22_bc22__testmultiplegenomes.RAST.CDS.1665) and Lelliottia_amnigena_S22_bc22__testmultiplegenomes.RAST.CDS.1666

67. carbamoyl phosphate L aspartate carbamoyltransferase, EC 2.1.3.2
   Carbamoyl phosphate + L-Aspartate => H+ + Phosphate + N-Carbamoyl-L-aspartate  (cytosol)
   Genes: Lelliottia_amnigena_S22_bc22__testmultiplegenomes.RAST.CDS.1843 or Lelliottia_amnigena_S22_bc22__testmultiplegenomes.RAST.CDS.1844

68. S dihydroorotate amidohydrolase, EC 3.5.2.3
   H2O + dhor_S <=> H+ + N-Carbamoyl-L-aspartate  (cytosol)
   Genes: Lelliottia_amnigena_S22_bc22__testmultiplegenomes.RAST.CDS.673

69. 5 Methylcytosine aminohydrolase, EC 3.5.4.1
   H2O + H+ + 5mtc => Ammonium + Thymine  (cytosol)
   Genes: Lelliottia_amnigena_S22_bc22__testmultiplegenomes.RAST.CDS.2778

70. 2 Deoxycytidine 5 monophosphate phosphohydrolase, EC 3.1.3.-, 3.1.3.5
   H2O + DCMP => Phosphate + Deoxycytidine  (cytosol)
   Genes: Lelliottia_amnigena_S22_bc22__testmultiplegenomes.RAST.CDS.3426 or (Lelliottia_amnigena_S22_bc22__testmultiplegenomes.RAST.CDS.1302 or Lelliottia_amnigena_S22_bc22__testmultiplegenomes.RAST.CDS.1303 or Lelliottia_amnigena_S22_bc22__testmultiplegenomes.RAST.CDS.867) or (Lelliottia_amnigena_S22_bc22__testmultiplegenomes.RAST.CDS.3738 or Lelliottia_amnigena_S22_bc22__testmultiplegenomes.RAST.CDS.2534 or Lelliottia_amnigena_S22_bc22__testmultiplegenomes.RAST.CDS.3426)

71. Deoxycytidine aminohydrolase, EC 3.5.4.14, 3.5.4.5
   H2O + H+ + Deoxycytidine => Ammonium + Deoxyuridine  (cytosol)
   Genes: Lelliottia_amnigena_S22_bc22__testmultiplegenomes.RAST.CDS.3984

72. Orotidine 5 phosphate diphosphate phospho alpha D ribosyl transferase, EC 2.4.2.10
   5-Phospho-alpha-D-ribose 1-diphosphate + Orotate => H+ + Diphosphate + Orotidine 5'-phosphate  (cytosol)
   Genes: Lelliottia_amnigena_S22_bc22__testmultiplegenomes.RAST.CDS.2233

73. orotidine 5 phosphate carboxy lyase UMP forming, EC 4.1.1.23
   H+ + Orotidine 5'-phosphate => CO2 + UMP  (cytosol)
   Genes: Lelliottia_amnigena_S22_bc22__testmultiplegenomes.RAST.CDS.4656

74. 2 3 Cyclic UMP 3 nucleotidohydrolase, EC 3.1.4.16
   H2O + 2',3'-Cyclic UMP => H+ + 3 UMP  (cytosol)
   Genes: Lelliottia_amnigena_S22_bc22__testmultiplegenomes.RAST.CDS.1901

75. 2 3 Cyclic CMP 3 nucleotidohydrolase, EC 3.1.4.16
   H2O + 2',3'-Cyclic CMP => H+ + 3 CMP  (cytosol)
   Genes: Lelliottia_amnigena_S22_bc22__testmultiplegenomes.RAST.CDS.1901

Genes: Lelliottia_amnigena_S22_bc22__testmultiplegenomes.RAST.CDS.3714, Lelliottia_amnigena_S22_bc22__testmultiplegenomes.RAST.CDS.3715, Lelliottia_amnigena_S22_bc22__testmultiplegenomes.RAST.CDS.2205, Lelliottia_amnigena_S22_bc22__testmultiplegenomes.RAST.CDS.1528, Lelliottia_amnigena_S22_bc22__testmultiplegenomes.RAST.CDS.1303, Lelliottia_amnigena_S22_bc22__testmultiplegenomes.RAST.CDS.1302, Lelliottia_amnigena_S22_bc22__testmultiplegenomes.RAST.CDS.3389, Lelliottia_amnigena_S22_bc22__testmultiplegenomes.RAST.CDS.3426, Lelliottia_amnigena_S22_bc22__testmultiplegenomes.RAST.CDS.2534, Lelliottia_amnigena_S22_bc22__testmultiplegenomes.RAST.CDS.3738, Lelliottia_amnigena_S22_bc22__testmultiplegenomes.RAST.CDS.867, Lelliottia_amnigena_S22_bc22__testmultiplegenomes.RAST.CDS.840, Lelliottia_amnigena_S22_bc22__testmultiplegenomes.RAST.CDS.4072, Lelliottia_amnigena_S22_bc22__testmultiplegenomes.RAST.CDS.3405, Lelliottia_amnigena_S22_bc22__testmultiplegenomes.RAST.CDS.4073, Lelliottia_amnigena_S22_bc22__testmultiplegenomes.RAST.CDS.3406, Lelliottia_amnigena_S22_bc22__testmultiplegenomes.RAST.CDS.1664, Lelliottia_amnigena_S22_bc22__testmultiplegenomes.RAST.CDS.1665, Lelliottia_amnigena_S22_bc22__testmultiplegenomes.RAST.CDS.1666, Lelliottia_amnigena_S22_bc22__testmultiplegenomes.RAST.CDS.4656, Lelliottia_amnigena_S22_bc22__testmultiplegenomes.RAST.CDS.3743, Lelliottia_amnigena_S22_bc22__testmultiplegenomes.RAST.CDS.2778, Lelliottia_amnigena_S22_bc22__testmultiplegenomes.RAST.CDS.1093, Lelliottia_amnigena_S22_bc22__testmultiplegenomes.RAST.CDS.1843, Lelliottia_amnigena_S22_bc22__testmultiplegenomes.RAST.CDS.1844, Lelliottia_amnigena_S22_bc22__testmultiplegenomes.RAST.CDS.4535, Lelliottia_amnigena_S22_bc22__testmultiplegenomes.RAST.CDS.1719, Lelliottia_amnigena_S22_bc22__testmultiplegenomes.RAST.CDS.2233, Lelliottia_amnigena_S22_bc22__testmultiplegenomes.RAST.CDS.2582, Lelliottia_amnigena_S22_bc22__testmultiplegenomes.RAST.CDS.3984, Lelliottia_amnigena_S22_bc22__testmultiplegenomes.RAST.CDS.673, Lelliottia_amnigena_S22_bc22__testmultiplegenomes.RAST.CDS.630, Lelliottia_amnigena_S22_bc22__testmultiplegenomes.RAST.CDS.2230, Lelliottia_amnigena_S22_bc22__testmultiplegenomes.RAST.CDS.3363, Lelliottia_amnigena_S22_bc22__testmultiplegenomes.RAST.CDS.1717, Lelliottia_amnigena_S22_bc22__testmultiplegenomes.RAST.CDS.1901, Lelliottia_amnigena_S22_bc22__testmultiplegenomes.RAST.CDS.1855, Lelliottia_amnigena_S22_bc22__testmultiplegenomes.RAST.CDS.859, Lelliottia_amnigena_S22_bc22__testmultiplegenomes.RAST.CDS.3493, Lelliottia_amnigena_S22_bc22__testmultiplegenomes.RAST.CDS.3492, Lelliottia_amnigena_S22_bc22__testmultiplegenomes.RAST.CDS.3920, Lelliottia_amnigena_S22_bc22__testmultiplegenomes.RAST.CDS.3921, Lelliottia_amnigena_S22_bc22__testmultiplegenomes.RAST.CDS.724, Lelliottia_amnigena_S22_bc22__testmultiplegenomes.RAST.CDS.131, Lelliottia_amnigena_S22_bc22__testmultiplegenomes.RAST.CDS.720, Lelliottia_amnigena_S22_bc22__testmultiplegenomes.RAST.CDS.719, Lelliottia_amnigena_S22_bc22__testmultiplegenomes.RAST.CDS.721, Lelliottia_amnigena_S22_bc22__testmultiplegenomes.RAST.CDS.723